A KEGG organism pathway
Organism: Enterobacter hormaechei subsp. hormaechei (Prokaryotes > Bacteria > Enterobacteria > Enterobacter)
Projected from a reference pathway through KEGG orthologs, so not all of it need apply to this organism.

[Reaction sequence 1 (genes listed for only part of it)]
Step 1: D-Glucose 1-phosphate => dTDP-glucose. dTTP + D-Glucose 1-phosphate <=> Diphosphate + dTDP-glucose (R02328, EC 2.7.7.24). Catalysed by glucose-1-phosphate thymidylyltransferase: LI64_13850.
Step 2: dTDP-glucose => dTDP-4-oxo-6-deoxy-D-glucose. dTDP-glucose <=> dTDP-4-oxo-6-deoxy-D-glucose + H2O (R06513, EC 4.2.1.46). Catalysed by dTDP-glucose 4,6-dehydratase: LI64_13855.
Step 3: dTDP-4-oxo-6-deoxy-D-glucose => dTDP-4-dehydro-beta-L-rhamnose. Reaction R06514. No gene is listed for this step.
Step 4: dTDP-4-dehydro-beta-L-rhamnose => dTDP-L-rhamnose. Reaction R02777. No gene is listed for this step.

[Compounds on the reference map, across all species]
D-Glucose 1-phosphate; dTDP-4-dehydro-beta-L-rhamnose; dTDP-glucose; dTDP-6-deoxy-beta-L-talose; dTDP-L-rhamnose; dTDP-4-amino-4,6-dideoxy-D-glucose; dTDP-D-glucuronate; dTDP-3,4-dioxo-2,6-dideoxy-D-glucose; dTDP-D-fucose; dTDP-4-dimethylamino-4,6-dideoxy-5-C-methyl-D-allose; dTDP-4-oxo-5-C-methyl-L-rhamnose; dTDP-4-amino-4,6-dideoxy-5-C-methyl-D-allose; dTDP-4-oxo-6-deoxy-D-glucose; dTDP-3-oxo-6-deoxy-D-glucose; dTDP-3-oxo-4,6-dideoxy-D-glucose; dTDP-3-amino-3,4,6-trideoxy-D-glucose; dTDP-D-desosamine; dTDP-6-deoxy-D-allose; dTDP-3-methyl-4-oxo-2,6-dideoxy-L-allose; dTDP-L-mycarose; Maltol; dTDP-L-megosamine; dTDP-L-olivose; dTDP-L-oleandrose; dTDP-4-oxo-2,6-dideoxy-D-glucose; dTDP-3-amino-3,6-dideoxy-D-glucose; dTDP-4-oxo-6-deoxy-D-allose; dTDP-4-oxo-2,6-dideoxy-L-mannose; dTDP-4-oxo-2,6-dideoxy-D-allose; dTDP-D-mycaminose; dTDP-3-amino-2,3,6-trideoxy-4-keto-D-glucose; dTDP-5-dimethyl-L-lyxose; dTDP-3-oxo-2,6-dideoxy-D-glucose; dTDP-2,6-dideoxy-D-kanosamine; dTDP-D-angolosamine; dTDP-4-oxo-2,3,6-trideoxy-D-glucose; dTDP-4-amino-2,3,4,6-tetradeoxy-D-glucose; dTDP-D-forosamine; dTDP-3-methyl-4-oxo-2,6-dideoxy-D-glucose; dTDP-3-amino-3,6-dideoxy-alpha-D-galactopyranose; dTDP-3-dimethylamino-3,6-dideoxy-alpha-D-galactopyranose; dTDP-3-dehydro-6-deoxy-alpha-D-galactopyranose; dTDP-3-acetamido-3,6-dideoxy-alpha-D-galactopyranose; dTDP-alpha-D-fucofuranose; dTDP-3-O-methyl-4-oxo-2,6-dideoxy-L-mannose; dTDP-3-N,N-dimethylamino-2,3,6-trideoxy-4-keto-D-glucose; dTDP-3-N,N-dimethylamino-4-oxo-2,3,6-trideoxy-L-allose; dTDP-4-hydroxyamino-4,6-dideoxy-alpha-D-glucose; dTDP-4-deoxy-4-thio-alpha-D-digitoxose; dTDP-3-O-methyl-beta-L-rhamnose; dTDP-4-oxo-alpha-D-xylose; dTDP-4-oxo-2-deoxy-alpha-D-pentos-2-ene; dTDP-4-oxo-2-deoxy-beta-L-xylose; dTDP-4-amino-2,4-dideoxy-beta-L-xylose; dTDP-4-methylamino-2,4-dideoxy-beta-L-xylose; dTDP-4-ethylamino-3-O-methyl-2,4-dideoxy-L-threo-pentopyranose; dTDP-3-methyl-4-oxo-alpha-D-ribopyranose; dTDP-madurosamine

The pathway described above: Polyketide sugar unit biosynthesis - Enterobacter hormaechei subsp. hormaechei
KEGG pathway eclz00523
Class: Metabolism > Metabolism of terpenoids and polyketides

[Related pathways]
Novobiocin biosynthesis; Amino sugar and nucleotide sugar metabolism; Streptomycin biosynthesis
